# PH01001883G0330 targets

Organism: Phyllostachys heterocycla
Source: PlantRegMap
Method: promoter scan with the factor's binding motif, no further support

Genes with the motif in their promoter (169):
PH01000543G0050, PH01000402G1010, PH01003883G0100, PH01002305G0360, PH01005243G0060, PH01000936G0260, PH01000271G0130, PH01001142G0060, PH01006583G0030, PH01002029G0030, PH01000467G0760, PH01002526G0340, PH01000645G0210, PH01000130G0110, PH01001620G0080, PH01003915G0040, PH01003139G0250, PH01000708G0190, PH01007776G0020, PH01002074G0110, PH01000051G0800, PH01000266G0590, PH01001446G0540, PH01002859G0100, PH01000381G0230,
PH01000773G0250, PH01001235G0220, PH01000127G0800, PH01003676G0010, PH01000337G0030, PH01000271G0580, PH01000158G0540, PH01001217G0220, PH01000152G0680, PH01001094G0220, PH01000738G0120, PH01002152G0120, PH01000290G0440, PH01000823G0100, PH01001525G0080, PH01000409G0530, PH01000449G0940, PH01001385G0510, PH01003839G0040, PH01001629G0480, PH01001321G0140, PH01100083G0010, PH01000343G0490, PH01003594G0040, PH01001597G0370,
PH01000342G1020, PH01000064G1560, PH01000462G0610, PH01001911G0350, PH01000010G0460, PH01001232G0310, PH01002103G0400, PH01002433G0310, PH01003849G0120, PH01000288G0350, PH01002800G0100, PH01001490G0240, PH01001017G0380, PH01000067G0410, PH01001020G0310, PH01001201G0540, PH01000229G1370, PH01004456G0020, PH01001515G0120, PH01004502G0160, PH01000144G1170, PH01000049G0360, PH01000272G0880, PH01001454G0440, PH01003042G0250,
PH01005066G0040, PH01000031G0970, PH01002971G0130, PH01001372G0350, PH01000355G0860, PH01001939G0210, PH01001122G0330, PH01004336G0120, PH01000528G0790, PH01011016G0010, PH01002057G0100, PH01001102G0540, PH01001143G0250, PH01003722G0110, PH01003628G0150, PH01001264G0440, PH01003021G0200, PH01003525G0140, PH01000022G1030, PH01001154G0060, PH01000390G0430, PH01001619G0310, PH01002230G0130, PH01001405G0100, PH01000324G0310,
PH01001516G0130, PH01000278G0240, PH01001535G0080, PH01000816G0510, PH01002057G0070, PH01002909G0090, PH01000318G0600, PH01000401G1040, PH01000106G0760, PH01000651G0690, PH01001318G0390, PH01000028G1600, PH01001234G0480, PH01000000G6460, PH01000985G0420, PH01000232G0210, PH01004336G0130, PH01003243G0030, PH01002295G0240, PH01005955G0080, PH01003011G0190, PH01000150G1230, PH01000107G1640, PH01000000G2620, PH01001336G0290,
PH01000342G1030, PH01003628G0160, PH01001931G0060, PH01001260G0260, PH01000019G2340, PH01001170G0370, PH01000042G1430, PH01004943G0040, PH01000021G2170, PH01000087G1540, PH01000291G1050, PH01002095G0070, PH01003906G0140, PH01005081G0050, PH01000948G0110, PH01000545G0390, PH01001108G0520, PH01001780G0410, PH01001214G0050, PH01000066G1050, PH01002055G0270, PH01000255G1170, PH01005225G0070, PH01000422G0320, PH01000820G0540,
PH01001174G0200, PH01004068G0100, PH01000723G0030, PH01000040G0490, PH01000478G0180, PH01003102G0030, PH01000040G0690, PH01000700G0550, PH01000489G0740, PH01000000G0560, PH01000873G0200, PH01002743G0240, PH01000435G0980, PH01004477G0140, PH01001926G0380, PH01000174G0740, PH01001481G0370, PH01007092G0020, PH01000012G1040
